Organism: Xenopus tropicalis

Ligands in cell-cell communication lists:
[this receptor]: listed by ConnectomeDB2025; inferred from the human pair; PMID 17618280

Receptor: celsr2